Organism: Barrientosiimonas endolithica NBRC 110608, genome GCF_030296655.1 (Actinomycetota); 8 of 10 orthologous groups of one pathway present.

- AllB, Dihydroorotase (COG0044; EC 3.5.2.3): QUE40_RS09305 (WP_289232971.1, 445 aa), QUE40_RS18230 (WP_289231883.1, 444 aa)
- PyrD, Dihydroorotate dehydrogenase (COG0167; EC 1.3.5.2): QUE40_RS09285 (WP_289232968.1, 313 aa), QUE40_RS12940 (WP_289231227.1, 394 aa)
- PyrE, Orotate phosphoribosyltransferase (COG0461; EC 2.4.2.10): QUE40_RS15715 (WP_142006828.1, 180 aa)
- PyrF, Orotidine-5'-phosphate decarboxylase (COG0284; EC 4.1.1.23): QUE40_RS09280 (WP_289232967.1, 291 aa)
- Adk, Adenylate kinase (COG0563; EC 2.7.4.3): QUE40_RS03145 (WP_211344513.1, 190 aa), QUE40_RS10195 (WP_289230884.1, 180 aa)
- PyrH, Uridylate kinase (COG0528; EC 2.7.4.22): QUE40_RS11055 (WP_142005685.1, 243 aa)
- Ndk, Nucleoside diphosphate kinase (COG0105; EC 2.7.4.6): QUE40_RS05280 (WP_289232511.1, 142 aa)
- PyrG, CTP synthase (UTP-ammonia lyase) (COG0504; EC 6.3.4.2): QUE40_RS09460 (WP_289230800.1, 582 aa)
Not found in this genome: PyrB (COG0540), PyrC (COG0418)

Pathway or system: Pyrimidine biosynthesis.
